Cationic antimicrobial peptide (CAMP) resistance - Sinorhizobium numidicum
KEGG pathway enu01503
Organism: Sinorhizobium numidicum (Prokaryotes > Bacteria > Alphaproteobacteria > Sinorhizobium)
The steps and any description are KEGG's general ones. This genome's genes are matched to them by orthology.
Class: Human Diseases > Drug resistance: antimicrobial

## Interactions and regulation (reference wiring, genes placed by orthology)
  PYH37_000434 [prtC]/PYH37_001639 [prtC] inhibits LL-37.
  PYH37_006050 [cpxR] induces expression of PYH37_003571 [amiABC], PYH37_003258 [degP]/PYH37_004581 [degP] and PYH37_004083 [PPIA].
  PYH37_002380 [acrA] binds PYH37_002379 [acrB].
  The complex of PYH37_002380 [acrA] + PYH37_002379 [acrB] binds tolC.
  lpxA activates KDO2-lipid A.

## Genes
  PYH37_000742: phosphoethanolamine transferase [K03760; EC 2.7.8.43]
  PYH37_000434: M10 family metallopeptidase C-terminal domain-containing protein [K01406; EC 3.4.24.40]
  PYH37_001639: M10 family metallopeptidase C-terminal domain-containing protein [K01406; EC 3.4.24.40]
  PYH37_006050: response regulator transcription factor [K07662]
  PYH37_003571: N-acetylmuramoyl-L-alanine amidase [K01448; EC 3.5.1.28]
  PYH37_003258: Do family serine endopeptidase [K04771; EC 3.4.21.107]
  PYH37_004581: Do family serine endopeptidase [K04771; EC 3.4.21.107]
  PYH37_004083: peptidylprolyl isomerase [K03767; EC 5.2.1.8]
  PYH37_002380: efflux RND transporter periplasmic adaptor subunit [K03585]
  PYH37_002379: multidrug efflux RND transporter permease subunit [K18138]
  tolC (PYH37_003763): outer membrane channel protein TolC [K12340]
  lpxA (PYH37_003754): acyl-ACP--UDP-N-acetylglucosamine O-acyltransferase [K00677; EC 2.3.1.129]
  mprF (PYH37_003418): bifunctional lysylphosphatidylglycerol flippase/synthetase MprF [K14205; EC 2.3.2.3]
